Organism: Erythrobacter neustonensis. Proteins placed by automatic annotation (unreviewed entries).

Sub-pathway: phenylpyruvate from prephenate
Step 1 of 1: prephenate dehydratase (EC 4.2.1.51). Genes: A9D12_06930 (A0A192D3X9)
  prephenate + H(+) = 3-phenylpyruvate + CO2 + H2O [RHEA:21648]

Pathway: L-phenylalanine biosynthesis (amino-acid biosynthesis) in Erythrobacter neustonensis.
